CRABP2: predicted functional interactions
Reactome functional interaction network. Organism: Homo sapiens.

- CRABP2 has a predicted functional interaction (classifier score) with CRABP1 (0.91).